Putrescine degradation in Zosterops lateralis melanops

Class: Amine and polyamine degradation. Proteins placed by automatic annotation (unreviewed entries).

Sub-pathway: N-acetylputrescine from putrescine
Step 1 of 1: diamine N-acetyltransferase (EC 2.3.1.57). Genes: ENSZLMG00000007014.1 (A0A8D2PC90)
  an alkane-alpha,omega-diamine + acetyl-CoA = an N-acetylalkane-alpha,omega-diamine + CoA + H(+) [RHEA:11116]
  spermidine + acetyl-CoA = N(1)-acetylspermidine + CoA + H(+) [RHEA:28150]
  spermine + acetyl-CoA = N(1)-acetylspermine + CoA + H(+) [RHEA:33099]
Step 1 of 1: diamine N-acetyltransferase (EC 2.3.1.57). Genes: ENSZLMG00000007014.1 (A0A8D2P6I1)
  an alkane-alpha,omega-diamine + acetyl-CoA = an N-acetylalkane-alpha,omega-diamine + CoA + H(+) [RHEA:11116]
  spermine + acetyl-CoA = N(1)-acetylspermine + CoA + H(+) [RHEA:33099]
  spermidine + acetyl-CoA = N(1)-acetylspermidine + CoA + H(+) [RHEA:28150]
